Organism: Lolium perenne
Source: MapMan bin assignment (PLAZA 5.0)

Genes assigned to this bin (1):
- V3.Lp_chr1_0G6608

MapMan bin: Photosynthesis > calvin cycle > ribulose-1,5-bisphosphat carboxylase/oxygenase (RuBisCo) activity > RuBisCo regulation > rbcL-mRNA stability factor (MRL1)
Identifier: 1.2.1.3.5
Parent bin: Photosynthesis > calvin cycle > ribulose-1,5-bisphosphat carboxylase/oxygenase (RuBisCo) activity > RuBisCo regulation
